Pathway: Nitrotoluene degradation - Streptomyces coeruleorubidus
KEGG pathway scoe00633
Organism: Streptomyces coeruleorubidus (Prokaryotes > Bacteria > Actinomycetota > Streptomyces)
Projected from a reference pathway through KEGG orthologs, so not all of it need apply to this organism.
Class: Metabolism > Xenobiotics biodegradation and metabolism

## Reactions
Trinitrotoluene => 4-Hydroxylamino-2,6-dinitrotoluene. Trinitrotoluene + 2 NADPH + 2 H+ <=> 4-Hydroxylamino-2,6-dinitrotoluene + 2 NADP+ + H2O (R08014, EC 1.-.-.-). Catalysed by N-ethylmaleimide reductase: CP976_17815, CP976_38460.
2,4-Diamino-6-nitrotoluene <=> 2,4-Diamino-6-hydroxylaminotoluene (R08034, EC 1.12.99.6). Catalysed by hydrogenase large subunit: CP976_01825; hydrogenase small subunit: CP976_01830.
Trinitrotoluene => 4-Hydroxylamino-2,6-dinitrotoluene. Trinitrotoluene + 2 NADH + 2 H+ <=> 4-Hydroxylamino-2,6-dinitrotoluene + 2 NAD+ + H2O (R08017, EC 1.-.-.-). Catalysed by N-ethylmaleimide reductase: CP976_17815, CP976_38460.
Trinitrotoluene => 2-Hydroxylamino-4,6-dinitrotoluene. Trinitrotoluene + 2 NADH + 2 H+ <=> 2-Hydroxylamino-4,6-dinitrotoluene + 2 NAD+ + H2O (R08042, EC 1.-.-.-). Catalysed by N-ethylmaleimide reductase: CP976_17815, CP976_38460.
